Organism: Quercus lobata
Source: MapMan bin assignment (PLAZA 5.0)

Genes assigned to this bin (5):
ACS1 ACS7 ACS9 LOC115972430 QL12p031835

MapMan bin: Phytohormone action > ethylene > biosynthesis > 1-aminocyclopropane-1-carboxylate (ACC) synthase
Identifier: 11.5.1.1
Parent bin: Phytohormone action > ethylene > biosynthesis
